DNA replication in Sphaerosporella brunnea

Class: Genetic information processing. Proteins placed by automatic annotation (unreviewed entries).

Member: ribonucleoside-diphosphate reductase (EC 1.17.4.1). Genes: FN846DRAFT_695207 (A0A5J5EY29)
  a 2'-deoxyribonucleoside 5'-diphosphate + [thioredoxin]-disulfide + H2O = a ribonucleoside 5'-diphosphate + [thioredoxin]-dithiol [RHEA:23252]
